1,4-dihydroxy-2-naphthoate biosynthesis in Mycolicibacterium cosmeticum

Class: Quinol/quinone metabolism. Proteins placed by automatic annotation (unreviewed entries).

Sub-pathway: 1,4-dihydroxy-2-naphthoate from chorismate
Step 2 of 7: 2-succinyl-5-enolpyruvyl-6-hydroxy-3-cyclohexene-1-carboxylic-acid synthase (EC 2.2.1.9). Genes: menD (BN977_04417, W9AUY3)
  isochorismate + 2-oxoglutarate + H(+) = 5-enolpyruvoyl-6-hydroxy-2-succinyl-cyclohex-3-ene-1-carboxylate + CO2 [RHEA:25593]
Step 4 of 7: o-succinylbenzoate synthase (EC 4.2.1.113). Genes: menC (BN977_04411, W9AVR6)
  (1R,6R)-6-hydroxy-2-succinyl-cyclohexa-2,4-diene-1-carboxylate = 2-succinylbenzoate + H2O [RHEA:10196]
Step 6 of 7: 1,4-dihydroxy-2-naphthoyl-CoA synthase (EC 4.1.3.36). Genes: menB (BN977_04396, W9AVQ3)
  2-succinylbenzoyl-CoA + H(+) = 1,4-dihydroxy-2-naphthoyl-CoA + H2O [RHEA:26562]
